XMP biosynthesis via de novo pathway in Mandrillus leucophaeus

Class: Purine metabolism. Proteins placed by automatic annotation (unreviewed entries).

Sub-pathway: XMP from IMP
Step 1 of 1: IMP dehydrogenase (EC 1.1.1.205). Genes: IMPDH (A0A2K5ZHS7), ENSMLEG00000040954.1 (A0A2K6A0I0), ENSMLEG00000043719.1 (A0A2K6AH85)
  IMP + NAD(+) + H2O = XMP + NADH + H(+) [RHEA:11708]

Not placed at a step:
Other members. Genes: ENSMLEG00000036988.1 (A0A2K5ZCU1), ENSMLEG00000039976.1 (A0A2K5ZUQ3), ENSMLEG00000040954.1 (A0A2K6A0I4)
